Pathway: Lysine biosynthesis - Rhodococcus opacus PD630
KEGG pathway roa00300
Organism: Rhodococcus opacus PD630 (Prokaryotes > Bacteria > Actinomycetota > Rhodococcus)
Genes are placed on KEGG's reference pathway by orthology. The organism may not use every step.
Class: Metabolism > Amino acid metabolism

[Lysine biosynthesis, succinyl-DAP pathway, aspartate => lysine (module M00016, complete in this genome)]
(1) L-Aspartate => 4-Phospho-L-aspartate. ATP + L-Aspartate <=> ADP + 4-Phospho-L-aspartate (R00480, EC 2.7.2.4). Catalysed by aspartate kinase: Pd630_LPD00737.
(2) 4-Phospho-L-aspartate => L-Aspartate 4-semialdehyde. L-Aspartate 4-semialdehyde + Orthophosphate + NADP+ <=> 4-Phospho-L-aspartate + NADPH + H+ (R02291, EC 1.2.1.11). Catalysed by aspartate-semialdehyde dehydrogenase: Pd630_LPD00738.
(3) L-Aspartate 4-semialdehyde => (2S,4S)-4-Hydroxy-2,3,4,5-tetrahydrodipicolinate. L-Aspartate 4-semialdehyde + Pyruvate <=> (2S,4S)-4-Hydroxy-2,3,4,5-tetrahydrodipicolinate + H2O (R10147, EC 4.3.3.7). Catalysed by 4-hydroxy-tetrahydrodipicolinate synthase: Pd630_LPD01019, Pd630_LPD01814, Pd630_LPD03366, Pd630_LPD03675, Pd630_LPD04835, Pd630_LPD07045, Pd630_LPD07128.
(4) (2S,4S)-4-Hydroxy-2,3,4,5-tetrahydrodipicolinate => 2,3,4,5-Tetrahydrodipicolinate. 2,3,4,5-Tetrahydrodipicolinate + NAD+ + H2O <=> (2S,4S)-4-Hydroxy-2,3,4,5-tetrahydrodipicolinate + NADH + H+ (R04198, EC 1.17.1.8). Catalysed by 4-hydroxy-tetrahydrodipicolinate reductase: Pd630_LPD03358. Alternatively: 2,3,4,5-Tetrahydrodipicolinate + NADP+ + H2O <=> (2S,4S)-4-Hydroxy-2,3,4,5-tetrahydrodipicolinate + NADPH + H+ (R04199, EC 1.17.1.8). Catalysed by 4-hydroxy-tetrahydrodipicolinate reductase: Pd630_LPD03358.
(5) 2,3,4,5-Tetrahydrodipicolinate => N-Succinyl-2-L-amino-6-oxoheptanedioate. Succinyl-CoA + 2,3,4,5-Tetrahydrodipicolinate + H2O <=> CoA + N-Succinyl-2-L-amino-6-oxoheptanedioate (R04365, EC 2.3.1.117). Catalysed by 2,3,4,5-tetrahydropyridine-2,6-dicarboxylate N-succinyltransferase: Pd630_LPD02599.
(6) N-Succinyl-2-L-amino-6-oxoheptanedioate <=> N-Succinyl-LL-2,6-diaminoheptanedioate. N-Succinyl-LL-2,6-diaminoheptanedioate + 2-Oxoglutarate <=> N-Succinyl-2-L-amino-6-oxoheptanedioate + L-Glutamate (R04475, EC 2.6.1.17). Catalysed by acetylornithine/N-succinyldiaminopimelate aminotransferase: Pd630_LPD05039; N-succinyldiaminopimelate aminotransferase: Pd630_LPD01453.
(7) N-Succinyl-LL-2,6-diaminoheptanedioate => LL-2,6-Diaminoheptanedioate. N-Succinyl-LL-2,6-diaminoheptanedioate + H2O <=> Succinate + LL-2,6-Diaminoheptanedioate (R02734, EC 3.5.1.18). Catalysed by succinyl-diaminopimelate desuccinylase: Pd630_LPD02601.
(8) LL-2,6-Diaminoheptanedioate <=> meso-2,6-Diaminoheptanedioate (R02735, EC 5.1.1.7). Catalysed by diaminopimelate epimerase: Pd630_LPD03397.
(9) meso-2,6-Diaminoheptanedioate => L-Lysine. meso-2,6-Diaminoheptanedioate <=> L-Lysine + CO2 (R00451, EC 4.1.1.20). Catalysed by diaminopimelate decarboxylase: Pd630_LPD05619, Pd630_LPD15030, Pd630_LPD16017.

[Further reactions]
* 2-Oxoadipate <=> L-2-Aminoadipate. L-2-Aminoadipate + 2-Oxoglutarate <=> 2-Oxoadipate + L-Glutamate (R01939, EC 2.6.1.39). Catalysed by 2-aminoadipate transaminase: Pd630_LPD02919.
* meso-2,6-Diaminoheptanedioate => UDP-N-acetylmuramoyl-L-alanyl-gamma-D-glutamyl-meso-2,6-diaminopimelate. ATP + UDP-N-acetylmuramoyl-L-alanyl-D-glutamate + meso-2,6-Diaminoheptanedioate <=> ADP + Orthophosphate + UDP-N-acetylmuramoyl-L-alanyl-gamma-D-glutamyl-meso-2,6-diaminopimelate (R02788, EC 6.3.2.13). Catalysed by UDP-N-acetylmuramoyl-L-alanyl-D-glutamate--2,6-diaminopimelate ligase: Pd630_LPD05188, Pd630_LPD05369.
* UDP-N-acetylmuramoyl-L-alanyl-gamma-D-glutamyl-meso-2,6-diaminopimelate => UDP-N-acetylmuramoyl-L-alanyl-D-glutamyl-6-carboxy-L-lysyl-D-alanyl-D-alanine. ATP + UDP-N-acetylmuramoyl-L-alanyl-gamma-D-glutamyl-meso-2,6-diaminopimelate + D-Alanyl-D-alanine <=> ADP + Orthophosphate + UDP-N-acetylmuramoyl-L-alanyl-D-glutamyl-6-carboxy-L-lysyl-D-alanyl-D-alanine (R04617, EC 6.3.2.10). Catalysed by UDP-N-acetylmuramoyl-tripeptide--D-alanyl-D-alanine ligase: Pd630_LPD05187.
* L-Homoserine <=> L-Aspartate 4-semialdehyde. L-Homoserine + NAD+ <=> L-Aspartate 4-semialdehyde + NADH + H+ (R01773, EC 1.1.1.3). Catalysed by homoserine dehydrogenase: Pd630_LPD05618.
* L-Homoserine <=> L-Aspartate 4-semialdehyde. L-Homoserine + NADP+ <=> L-Aspartate 4-semialdehyde + NADPH + H+ (R01775, EC 1.1.1.3). Catalysed by homoserine dehydrogenase: Pd630_LPD05618.

[Compounds on the reference map, across all species]
Acetyl-CoA; 2-Oxoglutarate; L-Lysine; L-Aspartate; L-Homoserine; 2-Oxoadipate; L-Aspartate 4-semialdehyde; N6-(L-1,3-Dicarboxypropyl)-L-lysine; LL-2,6-Diaminoheptanedioate; meso-2,6-Diaminoheptanedioate; L-2-Aminoadipate; (R)-2-Hydroxybutane-1,2,4-tricarboxylate; 4-Phospho-L-aspartate; L-2-Amino-6-oxoheptanedioate; 2,3,4,5-Tetrahydrodipicolinate; (Z)-But-1-ene-1,2,4-tricarboxylate; L-2-Aminoadipate 6-semialdehyde; N6-Acetyl-LL-2,6-diaminoheptanedioate; N-Succinyl-LL-2,6-diaminoheptanedioate; N-Succinyl-2-L-amino-6-oxoheptanedioate; UDP-N-acetylmuramoyl-L-alanyl-gamma-D-glutamyl-meso-2,6-diaminopimelate; UDP-N-acetylmuramoyl-L-alanyl-D-glutamyl-6-carboxy-L-lysyl-D-alanyl-D-alanine; alpha-Aminoadipoyl-S-acyl enzyme; N-Acetyl-L-2-amino-6-oxopimelate; L-2-Aminoadipate adenylate; Homoisocitrate; L-Pyrrolysine; LysW-gamma-L-alpha-aminoadipate; LysW-gamma-L-alpha-aminoadipyl 6-phosphate; LysW-gamma-L-alpha-aminoadipate 6-semialdehyde; LysW-gamma-L-lysine; (2S,4S)-4-Hydroxy-2,3,4,5-tetrahydrodipicolinate; (2R,3R)-3-Methylornithine; (2R,3R)-3-Methylornithinyl-N6-lysine; (2R,3R)-3-Methylglutamyl-5-semialdehyde-N6-lysine

[Modules complete in this genome]
* Lysine biosynthesis, succinyl-DAP pathway, aspartate => lysine (M00016)

[Related pathways]
* Glycolysis / Gluconeogenesis; Citrate cycle (TCA cycle); Alanine, aspartate and glutamate metabolism; Glycine, serine and threonine metabolism; Lysine degradation; Peptidoglycan biosynthesis; Pyruvate metabolism
